Organism: Lactuca sativa
Source: MapMan bin assignment (PLAZA 5.0)

Component CAF1a/FAS1 (1):
Lsat_1_v5_gn_0_14480

Component CAF1b/FAS2 (1):
Lsat_1_v5_gn_7_27421

Component CAF1c/MSI (8):
Lsat_1_v5_gn_9_118141, Lsat_1_v5_gn_4_95200, Lsat_1_v5_gn_1_36061, Lsat_1_v5_gn_7_37060, Lsat_1_v5_gn_7_77940, Lsat_1_v5_gn_4_71701, Lsat_1_v5_gn_3_46821, Lsat_1_v5_gn_7_78061

MapMan bin: Chromatin organisation > histone chaperone activities > CAF1 histone chaperone complex
Identifier: 12.2.1
Parent bin: Chromatin organisation > histone chaperone activities
Child terms with annotated genes: Chromatin organisation > histone chaperone activities > CAF1 histone chaperone complex > component CAF1a/FAS1 (1); Chromatin organisation > histone chaperone activities > CAF1 histone chaperone complex > component CAF1b/FAS2 (1); Chromatin organisation > histone chaperone activities > CAF1 histone chaperone complex > component CAF1c/MSI (8)
